Pathway: Tyrosine metabolism - Paraburkholderia phenoliruptrix
KEGG pathway bpx00350
Organism: Paraburkholderia phenoliruptrix (Prokaryotes > Bacteria > Betaproteobacteria > Paraburkholderia)
The steps and any description are KEGG's general ones. This genome's genes are matched to them by orthology.
Class: Metabolism > Amino acid metabolism

## Tyrosine degradation, tyrosine => homogentisate (module M00044, complete in this genome)
(1) L-Tyrosine <=> 3-(4-Hydroxyphenyl)pyruvate. L-Tyrosine + 2-Oxoglutarate <=> 3-(4-Hydroxyphenyl)pyruvate + L-Glutamate (R00734, EC 2.6.1.1, 2.6.1.57, 2.6.1.9). Catalysed by aspartate aminotransferase: BUPH_05104; histidinol-phosphate aminotransferase: BUPH_06288, BUPH_03208, BUPH_04195, BUPH_08306; aromatic-amino-acid transaminase: BUPH_00268, BUPH_01665.
(2) 3-(4-Hydroxyphenyl)pyruvate => Homogentisate. 3-(4-Hydroxyphenyl)pyruvate + Oxygen <=> Homogentisate + CO2 (R02521, EC 1.13.11.27). Catalysed by 4-hydroxyphenylpyruvate dioxygenase: BUPH_01609, BUPH_03663.
(3) Homogentisate => 4-Maleylacetoacetate. Homogentisate + Oxygen <=> 4-Maleylacetoacetate (R02519, EC 1.13.11.5). Catalysed by homogentisate 1,2-dioxygenase: BUPH_04377.
(4) 4-Maleylacetoacetate <=> 4-Fumarylacetoacetate (R03181, EC 5.2.1.2). Catalysed by maleylacetoacetate isomerase: BUPH_04471, BUPH_02473, BUPH_04190.
(5) 4-Fumarylacetoacetate => Acetoacetate + Fumarate. Acetoacetate + Fumarate <=> 4-Fumarylacetoacetate + H2O (R01364, EC 3.7.1.2). Catalysed by fumarylacetoacetase: BUPH_02479, BUPH_04378; fumarylacetoacetate (FAA) hydrolase: BUPH_04108.

## Homoprotocatechuate degradation, homoprotocatechuate => 2-oxohept-3-enedioate (module M00533, complete in this genome)
(1) 3,4-Dihydroxyphenylacetate <=> 2-Hydroxy-5-carboxymethylmuconate semialdehyde. 3,4-Dihydroxyphenylacetate + Oxygen <=> 2-Hydroxy-5-carboxymethylmuconate semialdehyde (R03303, EC 1.13.11.15). Catalysed by 3,4-dihydroxyphenylacetate 2,3-dioxygenase: BUPH_05750.
(2) 2-Hydroxy-5-carboxymethylmuconate semialdehyde <=> 5-Carboxymethyl-2-hydroxymuconate. 2-Hydroxy-5-carboxymethylmuconate semialdehyde + NAD+ + H2O <=> 5-Carboxymethyl-2-hydroxymuconate + NADH + H+ (R04418, EC 1.1.1.312, 1.2.1.60). Catalysed by 5-carboxymethyl-2-hydroxymuconic-semialdehyde dehydrogenase: BUPH_05749; 2-hydroxy-4-carboxymuconate semialdehyde hemiacetal dehydrogenase: BUPH_02686.
(3) 5-Carboxymethyl-2-hydroxymuconate <=> 5-Carboxy-2-oxohept-3-enedioate (R04379, EC 5.3.3.10). Catalysed by 5-carboxymethyl-2-hydroxymuconate isomerase: BUPH_05751.
(4) 5-Carboxy-2-oxohept-3-enedioate => 2-Hydroxyhepta-2,4-dienedioate. 5-Carboxy-2-oxohept-3-enedioate <=> 2-Hydroxyhepta-2,4-dienedioate + CO2 (R04380, EC 4.1.1.68). Catalysed by 5-oxopent-3-ene-1,2,5-tricarboxylate decarboxylase / 2-hydroxyhepta-2,4-diene-1,7-dioate isomerase: BUPH_05748, BUPH_05747.
(5) 2-Hydroxyhepta-2,4-dienedioate <=> 2-Oxohept-3-enedioate. 2-Oxohept-3-enedioate <=> 2-Hydroxyhepta-2,4-dienedioate (R04134, EC 5.3.3.-). Catalysed by 5-oxopent-3-ene-1,2,5-tricarboxylate decarboxylase / 2-hydroxyhepta-2,4-diene-1,7-dioate isomerase: BUPH_05748, BUPH_05747.

## Further reactions
  3,4-Dihydroxyphenylacetaldehyde => 3,4-Dihydroxyphenylacetate. 3,4-Dihydroxyphenylacetaldehyde + NAD+ + H2O <=> 3,4-Dihydroxyphenylacetate + NADH + H+ (R03300, EC 1.2.1.39). Catalysed by phenylacetaldehyde dehydrogenase: BUPH_05343.
  4-Hydroxyphenylacetaldehyde <=> 4-Hydroxyphenylacetate. 4-Hydroxyphenylacetaldehyde + NAD+ + H2O <=> 4-Hydroxyphenylacetate + NADH + H+ (R02695, EC 1.2.1.39). Catalysed by phenylacetaldehyde dehydrogenase: BUPH_05343.
  2,5-Dihydroxybenzoate => Maleylpyruvate. 2,5-Dihydroxybenzoate + Oxygen <=> Maleylpyruvate (R02656, EC 1.13.11.4). Catalysed by gentisate 1,2-dioxygenase: BUPH_06581, BUPH_04469.
  3-Fumarylpyruvate => Pyruvate + Fumarate. 3-Fumarylpyruvate + H2O <=> Fumarate + Pyruvate (R01085, EC 3.7.1.20). Catalysed by fumarylpyruvate hydrolase: BUPH_04470, BUPH_04189.
  2-Hydroxy-5-carboxymethylmuconate semialdehyde <=> 5-Carboxymethyl-2-hydroxymuconate. 2-Hydroxy-5-carboxymethylmuconate semialdehyde + NADP+ + H2O <=> 5-Carboxymethyl-2-hydroxymuconate + NADPH + H+ (R04419, EC 1.1.1.312). Catalysed by 2-hydroxy-4-carboxymuconate semialdehyde hemiacetal dehydrogenase: BUPH_02686.
  2-Hydroxyhepta-2,4-dienedioate => 2,4-Dihydroxyhept-2-enedioate. 2-Hydroxyhepta-2,4-dienedioate + H2O <=> 2,4-Dihydroxyhept-2-enedioate (R06897, EC 4.2.1.-). Catalysed by 2-oxo-hept-3-ene-1,7-dioate hydratase: BUPH_05752.
  2,4-Dihydroxyhept-2-enedioate => Succinate semialdehyde. Succinate semialdehyde + Pyruvate <=> 2,4-Dihydroxyhept-2-enedioate (R01647, EC 4.1.2.52). Catalysed by 4-hydroxy-2-oxoheptanedioate aldolase: BUPH_05753.
  Succinate semialdehyde => Succinate. Succinate semialdehyde + NAD+ + H2O <=> Succinate + NADH + H+ (R00713, EC 1.2.1.16). Catalysed by succinate-semialdehyde dehydrogenase / glutarate-semialdehyde dehydrogenase: BUPH_01393, BUPH_02071, BUPH_00734, BUPH_05947, BUPH_02509, BUPH_02703.
  Succinate semialdehyde => Succinate. Succinate semialdehyde + NADP+ + H2O <=> Succinate + NADPH + H+ (R00714, EC 1.2.1.16, 1.2.1.79). Catalysed by succinate-semialdehyde dehydrogenase / glutarate-semialdehyde dehydrogenase: BUPH_01393, BUPH_02071, BUPH_00734, BUPH_05947, BUPH_02509, BUPH_02703.
  2-Oxohept-3-enedioate => 2,4-Dihydroxyhept-2-enedioate. 2-Oxohept-3-enedioate + H2O <=> 2,4-Dihydroxyhept-2-enedioate (R04132, EC 4.2.1.-). Catalysed by 2-oxo-hept-3-ene-1,7-dioate hydratase: BUPH_05752.
  (R)-3-(4-Hydroxyphenyl)lactate <=> 3-(4-Hydroxyphenyl)pyruvate. (R)-3-(4-Hydroxyphenyl)lactate + NAD+ <=> 3-(4-Hydroxyphenyl)pyruvate + NADH + H+ (R03337, EC 1.1.1.237). Catalysed by hydroxycarboxylate dehydrogenase B: BUPH_00322.
  (R)-3-(4-Hydroxyphenyl)lactate <=> 3-(4-Hydroxyphenyl)pyruvate. (R)-3-(4-Hydroxyphenyl)lactate + NADP+ <=> 3-(4-Hydroxyphenyl)pyruvate + NADPH + H+ (R03339, EC 1.1.1.237). Catalysed by hydroxycarboxylate dehydrogenase B: BUPH_00322.
  3,4-Dihydroxyphenylethyleneglycol <=> 3,4-Dihydroxymandelaldehyde. 3,4-Dihydroxyphenylethyleneglycol + NAD+ <=> 3,4-Dihydroxymandelaldehyde + NADH + H+ (R04880, EC 1.1.1.1). Catalysed by alcohol dehydrogenase: adhT (BUPH_08363); S-(hydroxymethyl)glutathione dehydrogenase / alcohol dehydrogenase: BUPH_03428; alcohol dehydrogenase, propanol-preferring: BUPH_00640, BUPH_01567.

## Modules complete in this genome
  Tyrosine degradation, tyrosine => homogentisate (M00044)
  Homoprotocatechuate degradation, homoprotocatechuate => 2-oxohept-3-enedioate (M00533)
